MapMan bin: Protein modification > glycosylation > N-linked glycosylation > oligosaccharyl transferase (OST) complex > component OST3/6
Species: Zea mays
Database: MapMan bin assignment (PLAZA 5.0)
Identifier: 18.1.1.5.3
Parent bin: Protein modification > glycosylation > N-linked glycosylation > oligosaccharyl transferase (OST) complex

Genes assigned to this bin (1):
- LOC100282286 (uncharacterized LOC100282286)
